A KEGG organism pathway
Organism: Candidatus Nitrososphaera evergladensis (Prokaryotes > Archaea > Nitrososphaerota > Nitrososphaera)
Genes are placed on KEGG's reference pathway by orthology. The organism may not use every step.

[Reactions]
* Cys-Gly => Glycine + L-Cysteine. Cys-Gly + H2O <=> L-Cysteine + Glycine (R00899, EC 3.4.11.1, 3.4.11.2). Catalysed by leucyl aminopeptidase: NTE_00604; aminopeptidase N: NTE_00443.
* R-S-Cysteinylglycine => S-Substituted L-cysteine + Glycine. R-S-Cysteinylglycine + H2O <=> S-Substituted L-cysteine + Glycine (R04951, EC 3.4.11.1, 3.4.11.2). Catalysed by leucyl aminopeptidase: NTE_00604; aminopeptidase N: NTE_00443.

The pathway described above: Glutathione metabolism - Candidatus Nitrososphaera evergladensis
KEGG pathway nev00480
Class: Metabolism > Metabolism of other amino acids
